One subsystem of 1389922.10 (emmamglass/ProbioticsAndWomensHealth), a genome-scale metabolic model of Achromobacter mucicolens: 12 reactions and 28 genes.
The model file names no subsystems; reactions are grouped by the subsystem or pathway that their identifiers have in BiGG, VMH, KEGG or MetaCyc, so a group may be only a fragment of its pathway.
Identifiers like bbr:BB2737 are KEGG genes, often of other species, which seem to stand in for this genome's matching genes.

1. S-adenosylmethioninamine:cadaverine 3-aminopropyltransferase, EC 2.5.1.16
   Cadaverine + S-Adenosylmethioninamine <=> Aminopropylcadaverine + H+ + 5-Methylthioadenosine  (cytosol)
   Genes: bbr:BB2737 or axy:AXYL_00253 or axy:AXYL_04396 or cti:RALTA_A2142

2. Isocitrate Dehydrogenase (Nadp+), EC 1.1.1.42
   NADP + Isocitrate => NADPH + CO2 + 2-Oxoglutarate  (cytosol)
   Genes: achb:DVB37_04915 or asw:CVS48_18030

3. (5-Glutamyl)-peptide:amino-acid 5-glutamyltransferase, EC 2.3.2.2
   R-S-Glutathione + H2O <=> R-S-Cysteinylglycine + L-Glutamate  (cytosol)
   Genes: ais:BUW96_12595 or ais:BUW96_14210 or axy:AXYL_00917 or ais:BUW96_19155 or roo:G5S37_31785 or asw:CVS48_16240 or adt:APT56_04175

4. Gamma-Glutamylcysteine Synthetase, EC 6.3.2.2
   L-Cysteine + ATP + L-Glutamate => gamma-Glutamylcysteine + ADP + Phosphate + H+  (cytosol)
   Genes: asw:CVS48_03870 or adt:APT56_26435 or fra:Francci3_2911 or hcv:FTV88_0636 or elim:B2M23_00625

5. Glutathione Synthase, EC 6.3.2.3
   ATP + Glycine + gamma-Glutamylcysteine => ADP + Phosphate + GSH + H+  (cytosol)
   Genes: achb:DVB37_09025

6. Glutathione Reductase (Nadph), EC 1.6.4.2, 1.8.1.7
   Oxidized glutathione + NADPH + H+ <=> NADP + 2 GSH  (cytosol)
   Genes: asw:CVS48_15595 or mzh:Mzhil_1631

7. Glutathione:L-Amino-Acid 5-Glutamyltransferase, EC 2.3.2.2
   L-Amino acid + GSH <=> (5-L-Glutamyl)-L-amino acid + Cys-Gly  (cytosol)
   Genes: ais:BUW96_12595 or ais:BUW96_14210 or axy:AXYL_00917 or ais:BUW96_19155 or roo:G5S37_31785 or asw:CVS48_16240 or adt:APT56_04175

8. L-cysteinylglycine dipeptidase, EC 3.4.11.1, 3.4.11.2, 3.4.11.23
   Cys-Gly + H2O <=> Glycine + L-Cysteine  (cytosol)
   Genes: achb:DVB37_06095 or asw:CVS48_26680 or tid:Thein_1728

9. Cytosol Aminopeptidase, EC 3.4.11.1, 3.4.11.2, 3.4.11.23
   R-S-Cysteinylglycine + H2O <=> R-S-Alanine + Glycine  (cytosol)
   Genes: achb:DVB37_06095 or asw:CVS48_26680 or tid:Thein_1728

10. Glutathione Gamma-Glutamylaminopeptidase, EC 2.3.2.2, 3.4.19.13
   H2O + GSH <=> L-Glutamate + Cys-Gly  (cytosol)
   Genes: ais:BUW96_12595 or ais:BUW96_14210 or axy:AXYL_00917 or ais:BUW96_19155 or roo:G5S37_31785 or asw:CVS48_16240 or adt:APT56_04175

11. 5-OXOPROLINASE-(ATP-HYDROLYSING)-RXN, EC 3.5.2.9
   5-Oxoproline + 2 H2O + ATP <=> ADP + Phosphate + L-Glutamate + H+  (cytosol)
   Genes: asw:CVS48_19605

12. GLUTATHIONE PEROXIDASE 6, EC 1.11.1.9
   H2O2 + 2 GSH => 2 H2O + Oxidized glutathione  (cytosol)
   Genes: mxa:MXAN_2389 or axy:AXYL_02866 or cbut:ATN24_18025

Genes: bbr:BB2737, axy:AXYL_00253, axy:AXYL_04396, cti:RALTA_A2142, asw:CVS48_03870, adt:APT56_26435, fra:Francci3_2911, hcv:FTV88_0636, elim:B2M23_00625, asw:CVS48_15595, mzh:Mzhil_1631, achb:DVB37_04915, asw:CVS48_18030, achb:DVB37_06095, asw:CVS48_26680, tid:Thein_1728, ais:BUW96_12595, ais:BUW96_14210, axy:AXYL_00917, ais:BUW96_19155, roo:G5S37_31785, asw:CVS48_16240, adt:APT56_04175, mxa:MXAN_2389, axy:AXYL_02866, cbut:ATN24_18025, achb:DVB37_09025, asw:CVS48_19605

Subsystem: Glutathione metabolism